Biotin metabolism - Allostella sp. ATCC 35155
KEGG pathway stel00780
Organism: Allostella sp. ATCC 35155 (Prokaryotes > Bacteria > Alphaproteobacteria > Allostella)
Derived from the reference map by orthology, which does not show that the pathway is active here.
Class: Metabolism > Metabolism of cofactors and vitamins

[Pimeloyl-ACP biosynthesis, BioC-BioH pathway, malonyl-ACP => pimeloyl-ACP (module M00572, partly present)]
Step 1: Malonyl-[acyl-carrier protein] => Malonyl-[acp] methyl ester. Reaction R09543. No gene is listed for this step.
Step 2: Malonyl-[acp] methyl ester => 3-Ketoglutaryl-[acp] methyl ester. Malonyl-[acp] methyl ester + Malonyl-[acyl-carrier protein] <=> 3-Ketoglutaryl-[acp] methyl ester + CO2 + Acyl-carrier protein (R10115, EC 2.3.1.179). Catalysed by 3-oxoacyl-[acyl-carrier-protein] synthase II: fabF (STAQ_07170), STAQ_07180, STAQ_21000.
Step 3: 3-Ketoglutaryl-[acp] methyl ester => 3-Hydroxyglutaryl-[acp] methyl ester. 3-Ketoglutaryl-[acp] methyl ester + NADPH + H+ <=> 3-Hydroxyglutaryl-[acp] methyl ester + NADP+ (R10116, EC 1.1.1.100). Catalysed by 3-oxoacyl-[acyl-carrier protein] reductase: STAQ_35990, STAQ_39290, STAQ_42490, STAQ_45780, fabG_6 (STAQ_46190), STAQ_02450, fabG_2 (STAQ_06120), STAQ_07190, STAQ_12100, STAQ_12250, STAQ_17030, fabG_4 (STAQ_20980), STAQ_02440, fabG_1 (STAQ_02820), STAQ_30270.
Step 4: 3-Hydroxyglutaryl-[acp] methyl ester => Enoylglutaryl-[acp] methyl ester. 3-Hydroxyglutaryl-[acp] methyl ester <=> Enoylglutaryl-[acp] methyl ester + H2O (R10117, EC 4.2.1.59). Catalysed by 3-hydroxyacyl-[acyl-carrier-protein] dehydratase: STAQ_07160, fabZ (STAQ_24070).
Step 5: Enoylglutaryl-[acp] methyl ester => Glutaryl-[acp] methyl ester. Enoylglutaryl-[acp] methyl ester + NADPH + H+ <=> Glutaryl-[acp] methyl ester + NADP+ (R10118, EC 1.3.1.10). Catalysed by enoyl-[acyl-carrier protein] reductase I: fabI-2 (STAQ_39930), STAQ_07370.
Step 6: Glutaryl-[acp] methyl ester => 3-Ketopimeloyl-[acp] methyl ester. Glutaryl-[acp] methyl ester + Malonyl-[acyl-carrier protein] <=> 3-Ketopimeloyl-[acp] methyl ester + CO2 + Acyl-carrier protein (R10119, EC 2.3.1.179). Catalysed by 3-oxoacyl-[acyl-carrier-protein] synthase II: fabF, STAQ_07180, STAQ_21000.
Step 7: 3-Ketopimeloyl-[acp] methyl ester => 3-Hydroxypimeloyl-[acp] methyl ester. 3-Ketopimeloyl-[acp] methyl ester + NADPH + H+ <=> 3-Hydroxypimeloyl-[acp] methyl ester + NADP+ (R10120, EC 1.1.1.100). Catalysed by 3-oxoacyl-[acyl-carrier protein] reductase: STAQ_35990, STAQ_39290, STAQ_42490, STAQ_45780, fabG_6, STAQ_02450, fabG_2, STAQ_07190, STAQ_12100, STAQ_12250, STAQ_17030, fabG_4, STAQ_02440, fabG_1, STAQ_30270.
Step 8: 3-Hydroxypimeloyl-[acp] methyl ester => Enoylpimeloyl-[acp] methyl ester. 3-Hydroxypimeloyl-[acp] methyl ester <=> Enoylpimeloyl-[acp] methyl ester + H2O (R10121, EC 4.2.1.59). Catalysed by 3-hydroxyacyl-[acyl-carrier-protein] dehydratase: STAQ_07160, fabZ.
Step 9: Enoylpimeloyl-[acp] methyl ester => Pimeloyl-[acyl-carrier protein] methyl ester. Enoylpimeloyl-[acp] methyl ester + NADPH + H+ <=> Pimeloyl-[acyl-carrier protein] methyl ester + NADP+ (R10122, EC 1.3.1.10). Catalysed by enoyl-[acyl-carrier protein] reductase I: fabI-2, STAQ_07370.
Step 10: Pimeloyl-[acyl-carrier protein] methyl ester => Pimeloyl-[acyl-carrier protein]. Reaction R09725. No gene is listed for this step.

[Further reactions]
  Biotin => Biotinyl-5'-AMP. ATP + Biotin <=> Diphosphate + Biotinyl-5'-AMP (R01074, EC 6.3.4.15). Catalysed by BirA family transcriptional regulator, biotin operon repressor / biotin---[acetyl-CoA-carboxylase] ligase: birA (STAQ_24390).
  Biotinyl-5'-AMP => Holo-[carboxylase]. Biotinyl-5'-AMP + Apo-[carboxylase] <=> AMP + Holo-[carboxylase] (R05145, EC 6.3.4.15). Catalysed by BirA family transcriptional regulator, biotin operon repressor / biotin---[acetyl-CoA-carboxylase] ligase: birA.
  Biotin sulfoxide => Biotin. Biotin sulfoxide + NADPH + H+ <=> Biotin + NADP+ + H2O (R10127, EC 1.-.-.-). Catalysed by biotin/methionine sulfoxide reductase: bisC_2 (STAQ_39910), STAQ_02880, bisC_1 (STAQ_13320).
